3-deoxy-D-manno-octulosonate biosynthesis in secondary endosymbiont of Heteropsylla cubana

Class: Carbohydrate biosynthesis. Proteins placed by automatic annotation (unreviewed entries).

Sub-pathway: 3-deoxy-D-manno-octulosonate from D-ribulose 5-phosphate
Step 2 of 3: 3-deoxy-8-phosphooctulonate synthase (EC 2.5.1.55). Genes: kdsA (A35E_00075, J3TG94)
  D-arabinose 5-phosphate + phosphoenolpyruvate + H2O = 3-deoxy-alpha-D-manno-2-octulosonate-8-phosphate + phosphate [RHEA:14053]
Step 3 of 3: 3-deoxy-manno-octulosonate-8-phosphatase (EC 3.1.3.45). Genes: A35E_00198 (J3Z5B3)
  3-deoxy-alpha-D-manno-2-octulosonate-8-phosphate + H2O = 3-deoxy-alpha-D-manno-oct-2-ulosonate + phosphate [RHEA:11500]
